Organism: Streptomyces dangxiongensis. Proteins placed by automatic annotation (unreviewed entries).

Member: trehalose-phosphatase (EC 3.1.3.12). Genes: otsB (D9753_19595, A0A3G2JEF4)
  alpha,alpha-trehalose 6-phosphate + H2O = alpha,alpha-trehalose + phosphate [RHEA:23420]
Other members. Genes: treZ (D9753_07615, A0A3G2JQS8)

Pathway: trehalose biosynthesis (glycan biosynthesis) in Streptomyces dangxiongensis.
